Pathway: Glyoxylate and dicarboxylate metabolism - Halophilic archaeon
KEGG pathway hah00630
Organism: Halophilic archaeon (Prokaryotes > Archaea > Methanobacteriota > unclassified Halobacteriales)
The steps and any description are KEGG's general ones. This genome's genes are matched to them by orthology.
Class: Metabolism > Carbohydrate metabolism

Propanoyl-CoA metabolism, propanoyl-CoA => succinyl-CoA (module M00741, complete in this genome):
Step 1: Propanoyl-CoA => (S)-Methylmalonyl-CoA. ATP + Propanoyl-CoA + HCO3- <=> ADP + Orthophosphate + (S)-Methylmalonyl-CoA (R01859, EC 6.4.1.3). Catalysed by acetyl-CoA/propionyl-CoA/long-chain acyl-CoA carboxylase, biotin carboxylase, biotin carboxyl carrier protein: Halar_1727; acetyl-CoA/propionyl-CoA carboxylase carboxyl transferase subunit: Halar_1885; acetyl-CoA/propionyl-CoA carboxylase, PccX subunit: Halar_1886.
Step 2: (S)-Methylmalonyl-CoA => (R)-Methylmalonyl-CoA. (R)-Methylmalonyl-CoA <=> (S)-Methylmalonyl-CoA (R02765, EC 5.1.99.1). Catalysed by methylmalonyl-CoA/ethylmalonyl-CoA epimerase: Halar_1372.
Step 3: (R)-Methylmalonyl-CoA <=> Succinyl-CoA (R00833, EC 5.4.99.2). Catalysed by methylmalonyl-CoA mutase, N-terminal domain: Halar_0842, Halar_1374; methylmalonyl-CoA mutase, C-terminal domain: Halar_3651.

Glyoxylate cycle (module M00012, partly present):
Step 1: Acetyl-CoA + Oxaloacetate <=> Citrate. Citrate + CoA <=> Acetyl-CoA + H2O + Oxaloacetate (R00351, EC 2.3.3.1, 2.3.3.5). Catalysed by citrate synthase: Halar_3296.
Step 2: Citrate <=> cis-Aconitate. Citrate <=> cis-Aconitate + H2O (R01325, EC 4.2.1.3). Catalysed by aconitate hydratase: Halar_1908.
Step 3: cis-Aconitate <=> Isocitrate. Isocitrate <=> cis-Aconitate + H2O (R01900, EC 4.2.1.3). Catalysed by aconitate hydratase: Halar_1908.
Step 4: Isocitrate => Glyoxylate. Reaction R00479. No gene is listed for this step.
Step 5: Acetyl-CoA + Glyoxylate => (S)-Malate. Reaction R00472 or R00473 then R10612. No gene is listed for this step.
Step 6: (S)-Malate <=> Oxaloacetate. (S)-Malate + NAD+ <=> Oxaloacetate + NADH + H+ (R00342, EC 1.1.1.37). Catalysed by malate dehydrogenase: Halar_2281.

Further reactions:
* Acetyl-CoA => Acetoacetyl-CoA. 2 Acetyl-CoA <=> CoA + Acetoacetyl-CoA (R00238, EC 2.3.1.9). Catalysed by acetyl-CoA C-acetyltransferase: Halar_1165, Halar_3556, Halar_3616.
* (2S)-Ethylmalonyl-CoA <=> (2R)-Ethylmalonyl-CoA (R09979, EC 5.1.99.1). Catalysed by methylmalonyl-CoA/ethylmalonyl-CoA epimerase: Halar_1372.
* 2-Phosphoglycolate => Glycolate. 2-Phosphoglycolate + H2O <=> Glycolate + Orthophosphate (R01334, EC 3.1.3.18). Catalysed by phosphoglycolate phosphatase: Halar_2094, Halar_2816; phosphoglycolate phosphatase: Halar_1459.
* Glyoxylate + L-Glutamate => 2-Oxoglutarate + Glycine. Glycine + 2-Oxoglutarate <=> Glyoxylate + L-Glutamate (R00372, EC 2.6.1.44, 2.6.1.-). Catalysed by alanine-glyoxylate transaminase / serine-glyoxylate transaminase / serine-pyruvate transaminase: Halar_1625; 2-aminoadipate transaminase: Halar_1197.
* Glyoxylate => Glycine. L-Alanine + Glyoxylate <=> Pyruvate + Glycine (R00369, EC 2.6.1.44, 2.6.1.-). Catalysed by alanine-glyoxylate transaminase / serine-glyoxylate transaminase / serine-pyruvate transaminase: Halar_1625; 2-aminoadipate transaminase: Halar_1197.
* Glycine => L-Serine. 5,10-Methylenetetrahydrofolate + Glycine + H2O <=> Tetrahydrofolate + L-Serine (R00945, EC 2.1.2.1). Catalysed by glycine hydroxymethyltransferase: Halar_1721.
* L-Serine + Glyoxylate <=> Hydroxypyruvate + Glycine (R00588, EC 2.6.1.45). Catalysed by alanine-glyoxylate transaminase / serine-glyoxylate transaminase / serine-pyruvate transaminase: Halar_1625.
* Glycine => Ammonia. Glycine + Tetrahydrofolate + NAD+ <=> 5,10-Methylenetetrahydrofolate + Ammonia + CO2 + NADH + H+ (R01221, EC 1.4.1.27). Catalysed by glycine cleavage system P protein (glycine dehydrogenase) subunit 1: Halar_2083; glycine cleavage system P protein (glycine dehydrogenase) subunit 2: Halar_2084; dihydrolipoyl dehydrogenase: Halar_2852; glycine cleavage system T protein (aminomethyltransferase): Halar_0895, Halar_2081; glycine cleavage system H protein: Halar_2082.
* Formate <=> CO2. Formate + NAD+ <=> H+ + CO2 + NADH (R00519, EC 1.17.1.9). Catalysed by formate dehydrogenase major subunit: Halar_1242, Halar_1646; formate dehydrogenase iron-sulfur subunit: Halar_1241.
* D-Ribulose 1,5-bisphosphate => D-Ribulose 1-phosphate. D-Ribulose 1,5-bisphosphate + H2O <=> D-Ribulose 1-phosphate + Orthophosphate (R13090, EC 3.1.3.109). Catalysed by ribulose-1,5-bisphosphate 5-phosphatase: Halar_0932.
* D-Ribulose 1-phosphate <=> Glycerone phosphate + Glycolaldehyde (R12696, EC 4.1.2.-). Catalysed by ribulose 1-phosphate aldolase: Halar_0933.
* L-Glutamate => L-Glutamine. ATP + L-Glutamate + Ammonia <=> ADP + Orthophosphate + L-Glutamine (R00253, EC 6.3.1.2). Catalysed by glutamine synthetase: Halar_3184.
* D-Glycerate => 2-Phospho-D-glycerate. D-Glycerate + ATP <=> 2-Phospho-D-glycerate + ADP (R08572, EC 2.7.1.165). Catalysed by glycerate 2-kinase: Halar_1483.
* Acetate => Acetyl-CoA. ATP + Acetate + CoA <=> AMP + Diphosphate + Acetyl-CoA (R00235, EC 6.2.1.1). Catalysed by acetyl-CoA synthetase: Halar_0840, Halar_2632.

Compounds on the reference map, across all species:
Oxygen; CO2; Ammonia; Pyruvate; Acetyl-CoA; L-Glutamate; 2-Oxoglutarate; Hydrogen peroxide; Acetate; Oxaloacetate; Glycine; Succinate; Glyoxylate; Formate; L-Glutamine; L-Serine; Succinyl-CoA; Propanoyl-CoA; Glycerone phosphate; Butanoyl-CoA; (S)-Malate; Citrate; Glycolate; Hydroxypyruvate; 3-Phospho-D-glycerate; Oxalate; D-Glycerate; Glycolaldehyde; Isocitrate; Oxalyl-CoA; Acetoacetyl-CoA; cis-Aconitate; meso-Tartaric acid; 2-Phospho-D-glycerate; (S)-Methylmalonyl-CoA; Formyl-CoA; Crotonoyl-CoA; Pentanoyl-CoA; (R,R)-Tartaric acid; Dihydroxyfumarate; 2-Phosphoglycolate; 4-Hydroxy-2-oxoglutarate; 2-Hydroxy-3-oxopropanoate; D-Ribulose 1,5-bisphosphate; (R)-Methylmalonyl-CoA; Ethylene glycol; Mesaconate; 3-Ethylmalate; 3-Oxalomalate; 3-Propylmalate; Formyl phosphate; 2-Hydroxy-3-oxoadipate; 2-Hydroxy-3-oxosuccinate; trans-2,3-Epoxysuccinate; (R)-3-Hydroxybutanoyl-CoA; L-threo-3-Methylaspartate; L-Malyl-CoA; L-erythro-3-Methylmalyl-CoA; 2-Methylfumaryl-CoA; N-Formylderivatives; (2S)-Ethylmalonyl-CoA; (2S)-Methylsuccinyl-CoA; (2R)-Ethylmalonyl-CoA; D-Ribulose 1-phosphate

Modules complete in this genome:
* Propanoyl-CoA metabolism, propanoyl-CoA => succinyl-CoA (M00741)
* Glycine cleavage system (M00621)
* Pentose bisphosphate pathway (nucleoside degradation), archaea, nucleoside/NMP => 3-PGA/glycerone phosphate (M00968)

Related pathways:
* Glycolysis / Gluconeogenesis; Citrate cycle (TCA cycle); Pentose phosphate pathway; Ascorbate and aldarate metabolism; Fatty acid degradation; Purine metabolism; Alanine, aspartate and glutamate metabolism; Glycine, serine and threonine metabolism; Pyruvate metabolism; Vitamin B6 metabolism; Nitrogen metabolism
